ADP-L-glycero-beta-D-manno-heptose biosynthesis in Hyphomonas atlantica

Class: Nucleotide-sugar biosynthesis. Proteins placed by automatic annotation (unreviewed entries).

Sub-pathway: ADP-L-glycero-beta-D-manno-heptose from D-glycero-beta-D-manno-heptose 7-phosphate
Step 3 of 4: D-glycero-beta-D-manno-heptose 1-phosphate adenylyltransferase (EC 2.7.7.70); D-glycero-beta-D-manno-heptose-7-phosphate kinase (EC 2.7.1.167). Genes: hldE (HY36_07425, A0A059DYP6)
  D-glycero-beta-D-manno-heptose 1-phosphate + ATP + H(+) = ADP-D-glycero-beta-D-manno-heptose + diphosphate [RHEA:27465]
  D-glycero-beta-D-manno-heptose 7-phosphate + ATP = D-glycero-beta-D-manno-heptose 1,7-bisphosphate + ADP + H(+) [RHEA:27473]
